DUMP biosynthesis in Nonomuraea aridisoli

Class: Pyrimidine metabolism. Proteins placed by automatic annotation (unreviewed entries).

Sub-pathway: dUMP from dCTP
Step 1 of 1: dCTP deaminase (dUMP-forming) (EC 3.5.4.30). Genes: dcd (C1J01_42205, A0A2W2DR46), dcd (C1J01_07165, A0A2W2FHT9)
  dCTP + 2 H2O = dUMP + NH4(+) + diphosphate [RHEA:19205]

Sub-pathway: dUMP from dCTP (dUTP route)
Step 2 of 2: dUTP diphosphatase (EC 3.6.1.23). Genes: dut (C1J01_35560, A0A2W2DKM0)
  dUTP + H2O = dUMP + diphosphate + H(+) [RHEA:10248]
